MapMan bin: External stimuli response > temperature > Hsp (heat-shock-responsive protein) families > Hsp70 family > Hsp110 protein
Species: Arabidopsis thaliana
Database: MapMan bin assignment (Mercator4 X4, Ensembl Plants 39)
Identifier: 26.3.2.3.2
Parent bin: External stimuli response > temperature > Hsp (heat-shock-responsive protein) families > Hsp70 family

Genes assigned to this bin (4):
AT4G16660, AT1G11660, Hsp70-15, HSP91
